One subsystem of Path2Models BMID000000141075, a genome-scale metabolic model of Zinderia insecticola (strain CARI): 2 reactions and 1 gene.
The model assigns no subsystems; reactions are grouped by the KEGG pathway of their KEGG reaction, so a group may be only a fragment of its pathway. Arrows are two-way because the pipeline did not curate directions.

- 2-oxoglutarate + L-phenylalanine ⇌ keto-phenylpyruvate + L-glutamate in the intracellular. L-Phenylalanine:2-oxoglutarate aminotransferase (EC 2.6.1.1, 2.6.1.24, 2.6.1.42, 2.6.1.5, 2.6.1.57, 2.6.1.58, 2.6.1.60, 2.6.1.7, 2.6.1.9), encoded by ZICARI_150.
- pyruvate + L-phenylalanine ⇌ keto-phenylpyruvate + L-alanine zwitterion in the intracellular. L-phenylalanine:pyruvate aminotransferase (EC 2.6.1.58), encoded by ZICARI_150.

Subsystem: Tropane, piperidine and pyridine alkaloid biosynthesis